# Taurine and hypotaurine metabolism - Tenacibaculum mesophilum
KEGG pathway tmp00430
Organism: Tenacibaculum mesophilum (Prokaryotes > Bacteria > Bacteroidota > Tenacibaculum)
The steps and any description are KEGG's general ones. This genome's genes are matched to them by orthology.
Only part of this genome's gene assignments is listed here.
Class: Metabolism > Metabolism of other amino acids

Phosphate acetyltransferase-acetate kinase pathway, acetyl-CoA => acetate (module M00579, complete in this genome)
(1) Acetyl-CoA <=> Acetyl phosphate. Acetyl-CoA + Orthophosphate <=> CoA + Acetyl phosphate (R00230, EC 2.3.1.8). Catalysed by phosphate acetyltransferase: F9Y86_04770.
(2) Acetyl phosphate <=> Acetate. ATP + Acetate <=> ADP + Acetyl phosphate (R00315, EC 2.7.2.1). Catalysed by acetate kinase: F9Y86_04765.

Further reactions
* L-Glutamate => 2-Oxoglutarate. L-Glutamate + NAD+ + H2O <=> 2-Oxoglutarate + Ammonia + NADH + H+ (R00243, EC 1.4.1.2). Catalysed by glutamate dehydrogenase: F9Y86_04415.
* Taurine => 5-L-Glutamyl-taurine. (5-L-Glutamyl)-peptide + Taurine <=> Peptide + 5-L-Glutamyl-taurine (R01687, EC 2.3.2.2). Catalysed by gamma-glutamyltranspeptidase / glutathione hydrolase: ggt (F9Y86_02175).
* L-Alanine <=> Pyruvate. L-Alanine + NAD+ + H2O <=> Pyruvate + Ammonia + NADH + H+ (R00396, EC 1.4.1.1). Catalysed by alanine dehydrogenase: F9Y86_00100, F9Y86_15225.

Modules complete in this genome
* Phosphate acetyltransferase-acetate kinase pathway, acetyl-CoA => acetate (M00579)
